One subsystem of ecModel_batch_improved (Yeast-Species-GEMs, ec_Naumovozyma_castellii_GEM), a genome-scale metabolic model of Naumovozyma castellii: 45 reactions and 22 genes.

1. deoxyribokinase (No1)
   2-deoxy-D-ribose + ATP + 2.7233e-05 prot_G0VAR0 → 2-deoxy-D-ribose 5-phosphate + ADP + H+  (cytoplasm)
   Genes: G0VAR0_NAUCC

2. ribokinase (No1)
   ATP + D-ribose + 2.572e-05 prot_G0VAR0 → ADP + H+ + ribose-5-phosphate  (cytoplasm)
   Genes: G0VAR0_NAUCC

3. phosphoribosylpyrophosphate synthetase, EC 2.7.6.1
   ATP + ribose-5-phosphate → AMP + H+ + PRPP  (cytoplasm)
   Genes: (G0V5T2_NAUCC and G0V946_NAUCC) or (G0V5T2_NAUCC and G0V8L5_NAUCC) or (G0V946_NAUCC and G0VCY8_NAUCC)

4. phosphopentomutase (reversible), EC 5.4.2.2, 5.4.2.7
   ribose-5-phosphate → alpha-D-ribose 1-phosphate(2-)  (cytoplasm)
   Genes: G0VGL0_NAUCC or G0V6A1_NAUCC or G0VC24_NAUCC

5. phosphopentomutase, EC 5.4.2.2, 5.4.2.7
   alpha-D-ribose 1-phosphate(2-) → ribose-5-phosphate  (cytoplasm)
   Genes: G0VGL0_NAUCC or G0V6A1_NAUCC or G0VC24_NAUCC

6. ribose-5-phosphate isomerase (reversible), EC 5.3.1.6
   ribose-5-phosphate → D-ribulose 5-phosphate  (cytoplasm)
   Genes: G0VA31_NAUCC

7. ribose-5-phosphate isomerase, EC 5.3.1.6
   D-ribulose 5-phosphate → ribose-5-phosphate  (cytoplasm)
   Genes: G0VA31_NAUCC

8. transketolase 1 (arm)
   D-xylulose 5-phosphate + ribose-5-phosphate → pmet_r_1049  (cytoplasm)
   Genes: G0VJU0_NAUCC or G0V883_NAUCC

9. transketolase 1 (No1)
   pmet_r_1049 + 2.851e-06 prot_G0VJU0 → glyceraldehyde 3-phosphate + sedoheptulose 7-phosphate  (cytoplasm)
   Genes: G0VJU0_NAUCC

10. transaldolase (No1)
   glyceraldehyde 3-phosphate + sedoheptulose 7-phosphate + 1.213e-05 prot_G0VKQ5 → D-erythrose 4-phosphate + D-fructose 6-phosphate  (cytoplasm)
   Genes: G0VKQ5_NAUCC

11. transketolase 2 (arm)
   D-erythrose 4-phosphate + D-xylulose 5-phosphate → pmet_r_1050  (cytoplasm)
   Genes: G0VJU0_NAUCC or G0V883_NAUCC

12. transketolase 2 (No1)
   2.851e-06 prot_G0VJU0 + pmet_r_1050 → D-fructose 6-phosphate + glyceraldehyde 3-phosphate  (cytoplasm)
   Genes: G0VJU0_NAUCC

13. phosphofructokinase (arm)
   ATP + D-fructose 6-phosphate → pmet_r_0886  (cytoplasm)
   Genes: G0VGB3_NAUCC or G0VEM6_NAUCC

14. phosphofructokinase (No1)
   pmet_r_0886 + 7.7809e-07 prot_G0VGB3 → ADP + D-fructose 1,6-bisphosphate + H+  (cytoplasm)
   Genes: G0VGB3_NAUCC

15. fructose-bisphosphatase, EC 3.1.3.11
   D-fructose 1,6-bisphosphate + H2O → D-fructose 6-phosphate + phosphate  (cytoplasm)
   Genes: G0VKS4_NAUCC

16. glucose-6-phosphate isomerase (reversible) (No1)
   D-fructose 6-phosphate + 4.2735e-07 prot_G0VBH6 → D-glucose 6-phosphate  (cytoplasm)
   Genes: G0VBH6_NAUCC

17. phosphoglucomutase, EC 5.4.2.2
   D-glucose 6-phosphate → D-glucose 1-phosphate  (cytoplasm)
   Genes: G0VGL0_NAUCC or G0V6A1_NAUCC

18. phosphoglucomutase (reversible), EC 5.4.2.2
   D-glucose 1-phosphate → D-glucose 6-phosphate  (cytoplasm)
   Genes: G0VGL0_NAUCC or G0V6A1_NAUCC

19. glucose 6-phosphate dehydrogenase (arm)
   D-glucose 6-phosphate + NADP(+) → pmet_r_0466  (cytoplasm)
   Genes: NCAS0H03590 [G0VJI9_NAUCC] or G0V5B0_NAUCC or NCAS0H03590 [G0VJI9_NAUCC]

20. glucose 6-phosphate dehydrogenase (No1)
   pmet_r_0466 + 4.8648e-07 prot_G0VJI9 → 6-O-phosphono-D-glucono-1,5-lactone + H+ + NADPH  (cytoplasm)
   Genes: NCAS0H03590 [G0VJI9_NAUCC]

21. 6-phosphogluconolactonase, EC 3.1.1.31
   6-O-phosphono-D-glucono-1,5-lactone + H2O → 6-phospho-D-gluconate + H+  (cytoplasm)
   Genes: G0VDT5_NAUCC

22. phosphogluconate dehydrogenase (No1)
   6-phospho-D-gluconate + NADP(+) + 3.8052e-06 prot_G0VGR6 → carbon dioxide + D-ribulose 5-phosphate + NADPH  (cytoplasm)
   Genes: G0VGR6_NAUCC

23. ribulose 5-phosphate 3-epimerase (No1)
   D-ribulose 5-phosphate + 2.1368e-07 prot_G0V7S8 → D-xylulose 5-phosphate  (cytoplasm)
   Genes: G0V7S8_NAUCC

24. ribulose 5-phosphate 3-epimerase (reversible) (No1)
   D-xylulose 5-phosphate + 2.1368e-07 prot_G0V7S8 → D-ribulose 5-phosphate  (cytoplasm)
   Genes: G0V7S8_NAUCC

25. glucose 6-phosphate dehydrogenase (No2)
   pmet_r_0466 + 4.8648e-07 prot_G0V5B0 → 6-O-phosphono-D-glucono-1,5-lactone + H+ + NADPH  (cytoplasm)
   Genes: G0V5B0_NAUCC

26. glucose-6-phosphate isomerase (No1)
   D-glucose 6-phosphate + 2.7778e-07 prot_G0VBH6 → D-fructose 6-phosphate  (cytoplasm)
   Genes: G0VBH6_NAUCC

27. transaldolase (reversible) (No1)
   D-erythrose 4-phosphate + D-fructose 6-phosphate + 1.213e-05 prot_G0VKQ5 → glyceraldehyde 3-phosphate + sedoheptulose 7-phosphate  (cytoplasm)
   Genes: G0VKQ5_NAUCC

28. fructose-bisphosphate aldolase (reversible) (No1)
   dihydroxyacetone phosphate + glyceraldehyde 3-phosphate + 0.13889 prot_G0VJC3 → D-fructose 1,6-bisphosphate  (cytoplasm)
   Genes: G0VJC3_NAUCC

29. fructose-bisphosphate aldolase (No1)
   D-fructose 1,6-bisphosphate + 4.3066e-06 prot_G0VJC3 → dihydroxyacetone phosphate + glyceraldehyde 3-phosphate  (cytoplasm)
   Genes: G0VJC3_NAUCC

30. D-fructose 1-phosphate D-glyceraldehyde-3-phosphate-lyase (reversible) (No1)
   D-glyceraldehyde + dihydroxyacetone phosphate + 0.13889 prot_G0VJC3 → D-fructose 1-phosphate  (cytoplasm)
   Genes: G0VJC3_NAUCC

31. D-fructose 1-phosphate D-glyceraldehyde-3-phosphate-lyase (No1)
   D-fructose 1-phosphate + 4.5687e-05 prot_G0VJC3 → D-glyceraldehyde + dihydroxyacetone phosphate  (cytoplasm)
   Genes: G0VJC3_NAUCC

32. sedoheptulose 1,7-bisphosphate D-glyceraldehyde-3-phosphate-lyase (reversible) (No1)
   D-erythrose 4-phosphate + dihydroxyacetone phosphate + 0.13889 prot_G0VJC3 → sedoheptulose 1,7-bisphosphate  (cytoplasm)
   Genes: G0VJC3_NAUCC

33. sedoheptulose 1,7-bisphosphate D-glyceraldehyde-3-phosphate-lyase (No1)
   sedoheptulose 1,7-bisphosphate + 0.092593 prot_G0VJC3 → D-erythrose 4-phosphate + dihydroxyacetone phosphate  (cytoplasm)
   Genes: G0VJC3_NAUCC

34. transketolase 1 (reversible) (arm)
   glyceraldehyde 3-phosphate + sedoheptulose 7-phosphate → pmet_r_1049_REV  (cytoplasm)
   Genes: G0VJU0_NAUCC or G0V883_NAUCC

35. transketolase 1 (reversible) (No1)
   2.851e-06 prot_G0VJU0 + pmet_r_1049_REV → D-xylulose 5-phosphate + ribose-5-phosphate  (cytoplasm)
   Genes: G0VJU0_NAUCC

36. transketolase 1 (reversible) (No2)
   2.851e-06 prot_G0V883 + pmet_r_1049_REV → D-xylulose 5-phosphate + ribose-5-phosphate  (cytoplasm)
   Genes: G0V883_NAUCC

37. transketolase 2 (reversible) (arm)
   D-fructose 6-phosphate + glyceraldehyde 3-phosphate → pmet_r_1050_REV  (cytoplasm)
   Genes: G0VJU0_NAUCC or G0V883_NAUCC

38. transketolase 2 (reversible) (No1)
   2.851e-06 prot_G0VJU0 + pmet_r_1050_REV → D-erythrose 4-phosphate + D-xylulose 5-phosphate  (cytoplasm)
   Genes: G0VJU0_NAUCC

39. transketolase 2 (reversible) (No2)
   2.851e-06 prot_G0V883 + pmet_r_1050_REV → D-erythrose 4-phosphate + D-xylulose 5-phosphate  (cytoplasm)
   Genes: G0V883_NAUCC

40. phosphofructokinase (s7p) (arm)
   ATP + sedoheptulose 7-phosphate → pmet_r_0887  (cytoplasm)
   Genes: G0VGB3_NAUCC or G0VEM6_NAUCC

41. phosphofructokinase (s7p) (No1)
   7.7809e-07 prot_G0VGB3 + pmet_r_0887 → ADP + H+ + sedoheptulose 1,7-bisphosphate  (cytoplasm)
   Genes: G0VGB3_NAUCC

42. phosphofructokinase (s7p) (No2)
   7.7809e-07 prot_G0VEM6 + pmet_r_0887 → ADP + H+ + sedoheptulose 1,7-bisphosphate  (cytoplasm)
   Genes: G0VEM6_NAUCC

43. phosphofructokinase (No2)
   pmet_r_0886 + 7.7809e-07 prot_G0VEM6 → ADP + D-fructose 1,6-bisphosphate + H+  (cytoplasm)
   Genes: G0VEM6_NAUCC

44. transketolase 2 (No2)
   2.851e-06 prot_G0V883 + pmet_r_1050 → D-fructose 6-phosphate + glyceraldehyde 3-phosphate  (cytoplasm)
   Genes: G0V883_NAUCC

45. transketolase 1 (No2)
   pmet_r_1049 + 2.851e-06 prot_G0V883 → glyceraldehyde 3-phosphate + sedoheptulose 7-phosphate  (cytoplasm)
   Genes: G0V883_NAUCC

Genes: G0VDT5_NAUCC, G0VKS4_NAUCC, G0VGL0_NAUCC, G0V6A1_NAUCC, G0VC24_NAUCC, G0V5T2_NAUCC, G0V946_NAUCC, G0V8L5_NAUCC, G0VCY8_NAUCC, G0VA31_NAUCC, G0VJC3_NAUCC, G0VAR0_NAUCC, NCAS0H03590, G0V5B0_NAUCC, G0VBH6_NAUCC, G0VGB3_NAUCC, G0VEM6_NAUCC, G0VGR6_NAUCC, G0V7S8_NAUCC, G0VKQ5_NAUCC, G0VJU0_NAUCC, G0V883_NAUCC

Subsystem: Pentose phosphate pathway